# Integrated stress response (ISR) signaling pathway - Vagococcus fluvialis
KEGG pathway vfv04156
Organism: Vagococcus fluvialis (Prokaryotes > Bacteria > Bacilli > Vagococcus)
Derived from the reference map by orthology, which does not show that the pathway is active here.
Class: Cellular Processes > Cell growth and death

[Genes]
* K5K99_02285: tRNA-Met [K14230]
* K5K99_02320: tRNA-Met [K14230]
* K5K99_02330: tRNA-Ile [K14230]
* K5K99_02335: tRNA-Met [K14230]
* dnaK (K5K99_10695): molecular chaperone DnaK [K04043]
* groL (K5K99_00300): chaperonin GroEL [K04077; EC 5.6.1.7]
